Tryptophan metabolism in Roseomonas mucosa ATCC BAA 692
Subsystem of AGORA2 Roseomonas mucosa ATCC BAA 692, a genome-scale metabolic model of Roseomonas mucosa ATCC BAA 692, version 2.01. It holds 13 reactions and 16 genes.

1. 5-Hydroxy-L-Tryptophan Decarboxy-Lyase, EC 4.1.1.28
   5-hydroxy-L-tryptophan + H+ => CO2 + Serotonin  (cytosol)
   Genes: g.242544.CDS.3655

2. 5-Hydroxykynurenamine Decarboxy-Lyase, EC 4.1.1.28
   5-hydroxykynurenine + H+ => 5-Hydroxykynurenamine + CO2  (cytosol)
   Genes: g.242544.CDS.3655

3. Acetyl Coenzyme A C-Acetyltransferase, EC 2.3.1.9
   2 Acetyl-CoA <=> Acetoacetyl-CoA + CoA  (cytosol)
   Genes: (g.242544.CDS.3493 or g.242544.CDS.237 or g.242544.CDS.3578 or g.242544.CDS.2149) or (g.242544.CDS.4079 or g.242544.CDS.237 or g.242544.CDS.2149 or g.242544.CDS.3493 or g.242544.CDS.3464)

4. anthranilate synthase, EC 4.1.3.27
   chorismate + L-glutamine => anthranilate + L-glutamate + H+ + Pyruvate  (cytosol)
   Genes: (g.242544.CDS.82 and g.242544.CDS.82) or g.242544.CDS.3924

5. anthranilate phosphoribosyltransferase, EC 2.4.2.18
   anthranilate + 5-Phospho-alpha-D-ribose 1-diphosphate => Diphosphate + N-(5-Phospho-D-ribosyl)anthranilate  (cytosol)
   Genes: g.242544.CDS.1326

6. phosphoribosylanthranilate isomerase, EC 5.3.1.24
   N-(5-Phospho-D-ribosyl)anthranilate <=> 1-(2-Carboxyphenylamino)-1-deoxy-D-ribulose 5-phosphate  (cytosol)
   Genes: g.242544.CDS.1526

7. indole-3-glycerol-phosphate synthase, EC 4.1.1.48
   1-(2-Carboxyphenylamino)-1-deoxy-D-ribulose 5-phosphate + H+ => C-(3-Indolyl)-glycerol 3-phosphate + CO2 + H2O  (cytosol)
   Genes: g.242544.CDS.1413

8. tryptophan synthase (indoleglycerol phosphate), EC 4.2.1.20
   C-(3-Indolyl)-glycerol 3-phosphate + L-serine => Glyceraldehyde 3-phosphate + H2O + L-tryptophan  (cytosol)
   Genes: (g.242544.CDS.1039 and g.242544.CDS.1199) or g.242544.CDS.1134

9. L-Tryptophan Decarboxy-Lyase, EC 4.1.1.28
   H+ + L-tryptophan => CO2 + Tryptamine  (cytosol)
   Genes: g.242544.CDS.3655

10. L-Tryptophan:Oxygen 2, 3-Oxidoreductase (Decyclizing), EC 1.13.11.11, 1.13.11.52
   O2 + L-tryptophan => N-formyl-L-kynurenine  (cytosol)
   Genes: g.242544.CDS.1681 or g.242544.CDS.1681

11. tryptophan synthase (indoleglycerol phosphate), EC 4.1.2.8, 4.2.1.20
   C-(3-Indolyl)-glycerol 3-phosphate => Glyceraldehyde 3-phosphate + Indole  (cytosol)
   Genes: (g.242544.CDS.1199 and g.242544.CDS.1039) or g.242544.CDS.1134

12. tryptophan synthase (indole), EC 4.2.1.122, 4.2.1.20
   Indole + L-serine => H2O + L-tryptophan  (cytosol)
   Genes: (g.242544.CDS.1039 and g.242544.CDS.1199) or g.242544.CDS.1134

13. anthranilate synthase 2, EC 4.1.3.27
   chorismate + Ammonium => anthranilate + H2O + H+ + Pyruvate  (cytosol)
   Genes: (g.242544.CDS.82 and g.242544.CDS.82) or g.242544.CDS.3924

Genes: g.242544.CDS.3655, g.242544.CDS.3493, g.242544.CDS.237, g.242544.CDS.3578, g.242544.CDS.2149, g.242544.CDS.4079, g.242544.CDS.3464, g.242544.CDS.1326, g.242544.CDS.82, g.242544.CDS.3924, g.242544.CDS.1413, g.242544.CDS.1526, g.242544.CDS.1681, g.242544.CDS.1039, g.242544.CDS.1199, g.242544.CDS.1134